A KEGG organism pathway
Organism: Chloroflexus aurantiacus (Prokaryotes > Bacteria > Chloroflexota > Chloroflexus)
Genes are placed on KEGG's reference pathway by orthology. The organism may not use every step.

## Interactions and regulation (reference wiring, genes placed by orthology)
* Caur_0851 [cheA]/Caur_1667 [cheA] activates Caur_1469 [cheY] and Caur_0848 [cheB]/Caur_1669 [cheB] by phosphorylation.

## Genes
* Caur_0851: response regulator receiver [K03407; EC 2.7.13.3]
* Caur_1667: response regulator receiver [K03407; EC 2.7.13.3]
* Caur_0849: CheW domain protein [K03408]
* Caur_0855: CheW domain protein [K03408]
* Caur_1414: CheW domain protein [K03408]
* Caur_1664: CheW domain protein [K03408]
* Caur_1469: response regulator receiver [K03413]
* Caur_0848: Protein-glutamate methylesterase [K03412; EC 3.1.1.61, 3.5.1.44]
* Caur_1669: Protein-glutamate methylesterase [K03412; EC 3.1.1.61, 3.5.1.44]
* Caur_0847: Protein-glutamate O-methyltransferase [K00575; EC 2.1.1.80]
* Caur_1670: Protein-glutamate O-methyltransferase [K00575; EC 2.1.1.80]

Name of this pathway: Bacterial chemotaxis - Chloroflexus aurantiacus
KEGG pathway cau02030
Class: Cellular Processes > Cell motility
